One subsystem of Gut microbiome atlas model msp_0342, a genome-scale metabolic model of Flavonifractor sp. 2789STDY5834931 / Clostridiales bacterium CCNA10 (metagenomic species pangenome msp_0342): 16 reactions.
The model file names no subsystems; reactions are grouped by the subsystem or pathway that their identifiers have in BiGG, VMH, KEGG or MetaCyc, so a group may be only a fragment of its pathway.

1. ATP:D-ribose 5-phosphotransferase, EC 2.7.1.15
   ATP + D-Ribose -> ADP + ribose-5-phosphate  (cytosol)

2. ATP:D-ribose-5-phosphate pyrophosphotransferase, EC 2.7.6.1
   ATP + ribose-5-phosphate -> AMP + PRPP  (cytosol)

3. D-Ribose-5-phosphate ketol-isomerase, EC 5.3.1.6
   ribose-5-phosphate <-> D-Ribulose5-phosphate  (cytosol)

4. 6-Phospho-D-gluconate:NADP+ 2-oxidoreductase (decarboxylating), EC 1.1.1.44
   NADP + 6-Phospho-D-gluconate <-> NADPH + CO2 + D-Ribulose5-phosphate  (cytosol)

5. D-Ribulose-5-phosphate 3-epimerase, EC 5.1.3.1
   D-Ribulose5-phosphate <-> D-Xylulose5-phosphate  (cytosol)

6. D-Xylulose 5-phosphate D-glyceraldehyde-3-phosphate-lyase, EC 4.1.2.9
   Phosphate + H+ + D-Xylulose5-phosphate -> H2O + Glyceraldehyde3-phosphate + Acetylphosphate  (cytosol)

7. 2-Deoxy-D-ribose-5-phosphate acetaldehyde-lyase, EC 4.1.2.4
   deoxyribose-5-phosphate <-> Acetaldehyde + Glyceraldehyde3-phosphate  (cytosol)

8. Sedoheptulose-7-phosphate:D-glyceraldehyde-3-phosphate, EC 2.2.1.1
   Glyceraldehyde3-phosphate + Sedoheptulose7-phosphate -> ribose-5-phosphate + D-Xylulose5-phosphate  (cytosol)

9. D-Ribose 1,5-phosphomutase, EC 5.4.2.2, 5.4.2.7
   Ribose 1-phosphate <-> ribose-5-phosphate  (cytosol)

10. 2-dehydro-3-deoxy-D-gluconate-6-phosphate, EC 4.1.2.14
   2-Keto-3-deoxy-6-phosphogluconate <-> Pyruvate + Glyceraldehyde3-phosphate  (cytosol)

11. D-arabino-3-Hexulose 6-phosphate formaldehyde-lyase, EC 4.1.2.-
   Formaldehyde + D-Ribulose5-phosphate -> D-arabino-6-Phospho-hex-3-ulose  (cytosol)

12. ATP:2-dehydro-3-deoxy-D-gluconate 6-phosphotransferase, EC 2.7.1.45
   ATP + 2-keto-3-deoxygluconate -> ADP + 2-Keto-3-deoxy-6-phosphogluconate  (cytosol)

13. ATP:D-Gluconate 6-phosphotransferase, EC 2.7.1.12
   ATP + GLCN -> ADP + 6-Phospho-D-gluconate  (cytosol)

14. 6-Phospho-D-glucono-1,5-lactone lactonohydrolase, EC 3.1.1.31
   H2O + 6-phospho-D-glucono-1-5-lactone -> H+ + 6-Phospho-D-gluconate  (cytosol)

15. Deoxyribokinase, EC 2.7.1.15
   ADP + deoxyribose-5-phosphate <-> ATP + Thyminose  (cytosol)

16. glycerate kinase, EC 2.7.1.31
   ATP + Glycerate -> ADP + 2-Phospho-D-glycerate  (cytosol)

Subsystem: Pentose phosphate pathway